# Cell cycle organisation > germline development > male germ cell division > E3 ubiquitin protein ligase (APD)

Organism: Oryza sativa Kitaake
Source: MapMan bin assignment (PLAZA 5.0)

Genes assigned to this bin (1):
- OsKitaake05g230600

Identifier: 13.7.1.4
Parent bin: Cell cycle organisation > germline development > male germ cell division
